DNA replication - Pandoraea pulmonicola
KEGG pathway ppul03030
Organism: Pandoraea pulmonicola (Prokaryotes > Bacteria > Betaproteobacteria > Pandoraea)
The steps and any description are KEGG's general ones. This genome's genes are matched to them by orthology.
Class: Genetic Information Processing > Replication and repair

A complex network of interacting proteins and enzymes is required for DNA replication. Generally, DNA replication follows a multistep enzymatic pathway. At the DNA replication fork, a DNA helicase (DnaB or MCM complex) precedes the DNA synthetic machinery and unwinds the duplex parental DNA in cooperation with the SSB or RPA. On the leading strand, replication occurs continuously in a 5 to 3 direction, whereas on the lagging strand, DNA replication occurs discontinuously by synthesis and joining of short Okazaki fragments. In prokaryotes, the leading strand replication apparatus consists of a DNA polymerase (pol III core), a sliding clamp (beta), and a clamp loader (gamma delta complex). The DNA primase (DnaG) is needed to form RNA primers. Normally, during replication of the lagging-strand DNA template, an RNA primer is removed either by an RNase H or by the 5 to 3 exonuclease activity of DNA pol I, and the DNA ligase joins the Okazaki fragments. In eukaryotes, three DNA polymerases (alpha, delta, and epsilon) have been identified. DNA primase forms a permanent complex with DNA polymerase alpha. PCNA and RFC function as a clamp and a clamp loader. FEN 1 and RNase H1 remove the RNA from the Okazaki fragments and DNA ligase I joins the DNA.

Genes
- RO07_00300: ribonuclease HI [K03469; EC 3.1.26.4]
- RO07_00305: DNA polymerase III subunit epsilon [K02342; EC 2.7.7.7]
- RO07_02075: ethanolamine utilization protein [K02342; EC 2.7.7.7]
- RO07_02730: DNA polymerase III subunit alpha [K02337; EC 2.7.7.7]
- RO07_05215: DNA polymerase III subunit delta [K02340; EC 2.7.7.7]
- RO07_08535: DNA polymerase III subunit beta [K02338; EC 2.7.7.7]
- RO07_11465: single-stranded DNA-binding protein [K03111]
- RO07_14965: DNA polymerase III subunit chi [K02339; EC 2.7.7.7]
- RO07_18515: DNA polymerase III, subunit gamma and tau [K02343; EC 2.7.7.7]
- RO07_19510: replicative DNA helicase [K02314; EC 5.6.2.3]
- ligA (RO07_19785): DNA ligase (NAD(+)) LigA [K01972; EC 6.5.1.2]
- RO07_19880: ribonuclease HII [K03470; EC 3.1.26.4]
- RO07_20005: DNA polymerase III subunit epsilon [K02342; EC 2.7.7.7]
- RO07_22230: DNA polymerase III subunit delta' [K02341; EC 2.7.7.7]
- RO07_24510: DNA primase [K02316; EC 2.7.7.101]
- RO07_24580: DNA polymerase I [K02335; EC 2.7.7.7]
- RO07_25595: hypothetical protein [K02314; EC 5.6.2.3]
